Vitamins and Cofactor Biosynthesis in Helicobacter suis HS1
Subsystem of EMBL GEMs Helicobacter suis HS1, a genome-scale metabolic model of Helicobacter suis HS1. It holds 3 reactions and 2 genes.
The model file names no subsystems; reactions are grouped by the subsystem or pathway that their identifiers have in BiGG, VMH, KEGG or MetaCyc, so a group may be only a fragment of its pathway.

1. Hydroxymethylpyrimidine kinase (UTP)
   4-Amino-5-hydroxymethyl-2-methylpyrimidine + UTP → 4-Amino-2-methyl-5-phosphomethylpyrimidine + H+ + UDP  (cytosol)
   Genes: thiE [WP_006563816_1]

2. Hydroxymethylpyrimidine kinase (GTP)
   4-Amino-5-hydroxymethyl-2-methylpyrimidine + GTP → 4-Amino-2-methyl-5-phosphomethylpyrimidine + GDP + H+  (cytosol)
   Genes: thiE [WP_006563816_1]

3. Phosphopantothenate-cysteine ligase, EC 6.3.2.5
   D-4'-Phosphopantothenate + CTP + L-Cysteine → N-((R)-4-Phosphopantothenoyl)-L-cysteine + CDP + H+ + Phosphate  (cytosol)
   Genes: WP_006563910.1